# Carbohydrate metabolism > galactose metabolism > D-galactokinase

Organism: Dioscorea dumetorum
Source: MapMan bin assignment (PLAZA 5.0)

Genes assigned to this bin (2):
- DDU082G0016
- DDU479G0041

Identifier: 3.7.1
Parent bin: Carbohydrate metabolism > galactose metabolism
